UDP-alpha-D-glucuronate biosynthesis in Martelella mediterranea

Class: Nucleotide-sugar biosynthesis. Proteins placed by automatic annotation (unreviewed entries).

Sub-pathway: UDP-alpha-D-glucuronate from UDP-alpha-D-glucose
Step 1 of 1: UDP-glucose 6-dehydrogenase (EC 1.1.1.22). Genes: EDC90_1002128 (A0A4R3P206)
  UDP-alpha-D-glucose + 2 NAD(+) + H2O = UDP-alpha-D-glucuronate + 2 NADH + 3 H(+) [RHEA:23596]
